Pathway: HIF-1 signaling pathway - Vicugna pacos (alpaca)
KEGG pathway vpc04066
Organism: Vicugna pacos (alpaca) (Eukaryotes > Animals > Mammals > Artiodactyla)
Derived from the reference map by orthology, which does not show that the pathway is active here.
Class: Environmental Information Processing > Signal transduction

Hypoxia-inducible factor 1 (HIF-1) is a transcription factor that functions as a master regulator of oxygen homeostasis. It consists of two subunits: an inducibly-expressed HIF-1alpha subunit and a constitutively-expressed HIF-1beta subunit. Under normoxia, HIF-1 alpha undergoes hydroxylation at specific prolyl residues which leads to an immediate ubiquitination and subsequent proteasomal degradation of the subunit. In contrast, under hypoxia, HIF-1 alpha subunit becomes stable and interacts with coactivators such as p300/CBP to modulate its transcriptional activity. Eventually, HIF-1 acts as a master regulator of numerous hypoxia-inducible genes under hypoxic conditions. The target genes of HIF-1 encode proteins that increase O2 delivery and mediate adaptive responses to O2 deprivation. Despite its name, HIF-1 is induced not only in response to reduced oxygen availability but also by other stimulants, such as nitric oxide, or various growth factors.

Interactions and regulation (reference wiring, genes placed by orthology)
  Key: -> activation, -| inhibition, => induced expression, =| repressed expression, --- binding, -+- dissociation, ..> indirect effect, -/- lost interaction, ... state change.
  IL6 -> IL6R
  IL6R -> STAT3 (indirect effect)
  STAT3 => HIF1A
  IFNG -> IFNGR1/IFNGR2
  IFNGR1/IFNGR2 -> RELA/NFKB1 (indirect effect)
  RELA/NFKB1 => HIF1A
  INS/EGF/IGF1 -> INSR group (INSR, EGFR, IGF1R, ERBB2)
  INSR group -> MAP2K1/MAP2K2; PIK3CD group (PIK3CD, PIK3CB, PIK3CA, PIK3R1, PIK3R3, PIK3R2) (indirect effect)
  MAP2K1/MAP2K2 -> MAPK1/MAPK3
  MAPK1/MAPK3 -> MKNK1/MKNK2
  MAPK1/MAPK3 -| EIF4EBP1
  MKNK1/MKNK2 -> EIF4E/EIF4E1B/EIF4E2
  EIF4EBP1 -| EIF4E/EIF4E1B/EIF4E2
  PIK3CD group -> AKT1/AKT3/AKT2
  AKT1/AKT3/AKT2 -> MTOR (indirect effect)
  MTOR -> RPS6KB1/RPS6KB2
  MTOR -| EIF4EBP1
  RPS6KB1/RPS6KB2 -> RPS6
  Lipopolysaccharide -> TLR4
  TLR4 -> RELA/NFKB1 (indirect effect)
  the complex of VHL + RBX1 + ELOB/102531002 [ELOB] + ELOC -| HIF1A (ubiquitination)
  Nitric oxide -| EGLN3/EGLN2/EGLN1
  EGLN3/EGLN2/EGLN1 -> HIF1A
  Oxygen -> EGLN3/EGLN2/EGLN1
  Fe2+ -> EGLN3/EGLN2/EGLN1
  the complex of ARNT + EP300/CREBBP + HIF1A => TIMP1; LTBR; EPO; 102544452 [TF]/102544716 [TF]; TFRC; VEGFA; FLT1; EGF; SERPINE1; ANGPT1/ANGPT2/ANGPT4; TEK; EDN1; NOS2; NOS3; HMOX1; NPPA; SLC2A1; PDK1; HK1 group (HK1, HK3, HK2, HKDC1); PFKM/PFKL/PFKP; GAPDH; ALDOC/ALDOA/ALDOB; PGK2/PGK1; PFKFB3; LDHB group (LDHB, LDHA, LDHAL6B, 102530736 [LDH]); BCL2; CDKN1A/CDKN1B; ENO2/ENO3/ENO1
  Ascorbate -> EGLN3/EGLN2/EGLN1
  2-Oxoglutarate -> EGLN3/EGLN2/EGLN1
  CYBB -> Superoxide
  Superoxide -> PLCG1/PLCG2
  PLCG1/PLCG2 -> Diacylglycerol; D-myo-Inositol 1,4,5-trisphosphate
  Diacylglycerol -> PRKCA/PRKCB/PRKCG
  PRKCA/PRKCB/PRKCG -> MTOR
  PRKCA/PRKCB/PRKCG -| EGLN3/EGLN2/EGLN1
  Calcium cation -> CAMK2B group (CAMK2B, CAMK2G, CAMK2D, CAMK2A)
  CAMK2B group -> EP300/CREBBP
  PDK1 -| PDHA2/PDHA1/PDHB (phosphorylation)

Genes
  LDHB (102525160): L-lactate dehydrogenase B chain [K00016; EC 1.1.1.27]
  102530736: L-lactate dehydrogenase C chain [K00016; EC 1.1.1.27]
  LDHA (102531471): L-lactate dehydrogenase A chain [K00016; EC 1.1.1.27]
  LDHAL6B (102544447): L-lactate dehydrogenase A-like 6B [K00016; EC 1.1.1.27]
  GAPDH (102526308): glyceraldehyde-3-phosphate dehydrogenase [K00134; EC 1.2.1.12]
  PDHA2 (102530901): pyruvate dehydrogenase E1 component subunit alpha, testis-specific form, mitochondrial [K00161; EC 1.2.4.1]
  PDHA1 (102544377): pyruvate dehydrogenase E1 component subunit alpha, somatic form, mitochondrial [K00161; EC 1.2.4.1]
  PDHB (102526467): pyruvate dehydrogenase E1 component subunit beta, mitochondrial [K00162; EC 1.2.4.1]
  HMOX1 (102535912): heme oxygenase 1 [K00510; EC 1.14.14.18]
  HK1 (102530131): LOW QUALITY PROTEIN: hexokinase-1 [K00844; EC 2.7.1.1]
  HK3 (102532150): hexokinase-3 [K00844; EC 2.7.1.1]
  HK2 (102538146): hexokinase-2 [K00844; EC 2.7.1.1]
  HKDC1 (102539927): hexokinase HKDC1 isoform X2 [K00844; EC 2.7.1.1]
  PFKM (102529734): ATP-dependent 6-phosphofructokinase, muscle type [K00850; EC 2.7.1.11]
  PFKL (102532605): ATP-dependent 6-phosphofructokinase, liver type isoform X1 [K00850; EC 2.7.1.11]
  PFKP (102543844): ATP-dependent 6-phosphofructokinase, platelet type isoform X1 [K00850; EC 2.7.1.11]
  PIK3CD (102524821): phosphatidylinositol 4,5-bisphosphate 3-kinase catalytic subunit delta isoform [K00922; EC 2.7.1.153]
  PIK3CB (102540289): phosphatidylinositol 4,5-bisphosphate 3-kinase catalytic subunit beta isoform [K00922; EC 2.7.1.153]
  PIK3CA (102543068): phosphatidylinositol 4,5-bisphosphate 3-kinase catalytic subunit alpha isoform [K00922; EC 2.7.1.153]
  PGK2 (102526930): phosphoglycerate kinase 2 [K00927; EC 2.7.2.3]
  PGK1 (102531208): phosphoglycerate kinase 1 [K00927; EC 2.7.2.3]
  PFKFB3 (102535359): 6-phosphofructo-2-kinase/fructose-2, 6-bisphosphatase 3 isoform X1 [K01103; EC 2.7.1.105, 3.1.3.46]
  PLCG1 (102542680): 1-phosphatidylinositol 4,5-bisphosphate phosphodiesterase gamma-1 isoform X1 [K01116; EC 3.1.4.11]
  ALDOC (102530230): fructose-bisphosphate aldolase C [K01623; EC 4.1.2.13]
  ALDOA (102538311): fructose-bisphosphate aldolase A [K01623; EC 4.1.2.13]
  ALDOB (102543870): fructose-bisphosphate aldolase B [K01623; EC 4.1.2.13]
  ENO2 (102532380): LOW QUALITY PROTEIN: gamma-enolase [K01689; EC 4.2.1.11]
  ENO3 (102538904): beta-enolase isoform X3 [K01689; EC 4.2.1.11]
  ENO1 (102544171): alpha-enolase isoform X1 [K01689; EC 4.2.1.11]
  BCL2 (102538080): apoptosis regulator Bcl-2 [K02161]
  NFKB1 (102532161): nuclear factor NF-kappa-B p105 subunit isoform X1 [K02580]
  PIK3R1 (102532395): phosphatidylinositol 3-kinase regulatory subunit alpha isoform X1 [K02649]
  PIK3R3 (102536225): phosphoinositide-3-kinase regulatory subunit alpha/beta/delta [K02649]
  PIK3R2 (102536302): phosphatidylinositol 3-kinase regulatory subunit beta [K02649]
  PRKCA (102541926): protein kinase C alpha type isoform X2 [K02677; EC 2.7.11.13]
  RPS6 (102541636): small subunit ribosomal protein S6e [K02991]
  LTBR (102524702): tumor necrosis factor receptor superfamily member 3 isoform X2 [K03159]
  EIF4E (102529862): translation initiation factor 4E [K03259]
  EIF4E1B (102533224): translation initiation factor 4E [K03259]
  EIF4E2 (102533347): translation initiation factor 4E [K03259]
  RBX1 (102535913): E3 ubiquitin-protein ligase RBX1 [K03868; EC 2.3.2.32]
  CUL2 (102531689): cullin 2 [K03870]
  VHL (102543226): von Hippel-Lindau disease tumor supressor [K03871]
  ELOC (102540948): elongin-C [K03872]
  102531002: elongin-B-like [K03873]
  ELOB (116284127): elongin-B [K03873]
  SERPINE1 (102530260): plasminogen activator inhibitor 1 [K03982]
  EGF (102537002): pro-epidermal growth factor isoform X1 [K04357]
  EGFR (102538051): LOW QUALITY PROTEIN: epidermal growth factor receptor [K04361; EC 2.7.10.1]
  MAP2K1 (102530118): dual specificity mitogen-activated protein kinase kinase 1 [K04368; EC 2.7.12.2]
  MAP2K2 (102534668): dual specificity mitogen-activated protein kinase kinase 2 [K04369; EC 2.7.12.2]
  MAPK1 (102528720): mitogen-activated protein kinase 1 [K04371; EC 2.7.11.24]
  MAPK3 (102536713): mitogen-activated protein kinase 3 [K04371; EC 2.7.11.24]
  MKNK1 (102539391): LOW QUALITY PROTEIN: MAP kinase-interacting serine/threonine-protein kinase 1 [K04372; EC 2.7.11.1]
  MKNK2 (102542385): MAP kinase-interacting serine/threonine-protein kinase 2 isoform X2 [K04372; EC 2.7.11.1]
  AKT1 (102526860): RAC-alpha serine/threonine-protein kinase isoform X1 [K04456; EC 2.7.11.1]
  AKT3 (102542031): RAC-gamma serine/threonine-protein kinase isoform X1 [K04456; EC 2.7.11.1]
  AKT2 (102546009): RAC-beta serine/threonine-protein kinase isoform X1 [K04456; EC 2.7.11.1]
  EP300 (102531948): histone acetyltransferase p300 [K04498; EC 2.3.1.48]
  CREBBP (102535153): LOW QUALITY PROTEIN: CREB-binding protein [K04498; EC 2.3.1.48]
  CAMK2B (102536144): calcium/calmodulin-dependent protein kinase type II subunit beta isoform X1 [K04515; EC 2.7.11.17]
  CAMK2G (102541361): calcium/calmodulin-dependent protein kinase type II subunit gamma [K04515; EC 2.7.11.17]
  CAMK2D (102543778): calcium/calmodulin-dependent protein kinase type II subunit delta isoform X3 [K04515; EC 2.7.11.17]
  CAMK2A (102544405): calcium/calmodulin-dependent protein kinase type II subunit alpha isoform X1 [K04515; EC 2.7.11.17]
  INS (116285510): insulin [K04526]
  INSR (102544508): insulin receptor isoform X3 [K04527; EC 2.7.10.1]
  IFNG (102534412): interferon gamma [K04687]
  RPS6KB1 (102538050): ribosomal protein S6 kinase beta-1 isoform X1 [K04688; EC 2.7.11.1]
  RPS6KB2 (102544969): ribosomal protein S6 kinase beta-2 [K04688; EC 2.7.11.1]
  STAT3 (102541847): signal transducer and activator of transcription 3 isoform X1 [K04692]
  RELA (102540197): transcription factor p65 isoform X1 [K04735]
  IL6R (102528567): interleukin-6 receptor subunit alpha [K05055]
  ERBB2 (102539783): LOW QUALITY PROTEIN: receptor tyrosine-protein kinase erbB-2 [K05083; EC 2.7.10.1]
  IGF1R (102535933): insulin-like growth factor 1 receptor [K05087; EC 2.7.10.1]
  FLT1 (102530642): vascular endothelial growth factor receptor 1 [K05096; EC 2.7.10.1]
  TEK (102536292): angiopoietin-1 receptor isoform X2 [K05121; EC 2.7.10.1]
  IFNGR1 (102545778): interferon gamma receptor 1 isoform X1 [K05132]
  IFNGR2 (102531183): interferon gamma receptor 2 [K05133]
  IL6 (102529729): interleukin-6 [K05405]
  EPO (102535321): erythropoietin [K05437]
  VEGFA (102536403): vascular endothelial growth factor A isoform X1 [K05448]
  IGF1 (102527219): insulin-like growth factor I isoform X1 [K05459]
  ANGPT1 (102525959): angiopoietin-1 isoform X1 [K05465]
  ANGPT2 (102537175): angiopoietin-2 isoform X1 [K05466]
  ANGPT4 (102533672): angiopoietin-4 [K05467]
  PLCG2 (102540897): 1-phosphatidylinositol 4,5-bisphosphate phosphodiesterase gamma-2 isoform X1 [K05859; EC 3.1.4.11]
  TFRC (102533975): transferrin receptor protein 1 isoform X1 [K06503]
  CDKN1B (102534959): cyclin-dependent kinase inhibitor 1B [K06624]
  CDKN1A (102538980): cyclin-dependent kinase inhibitor 1 isoform X2 [K06625]
  MTOR (102529880): LOW QUALITY PROTEIN: serine/threonine-protein kinase mTOR [K07203; EC 2.7.11.1]
  EIF4EBP1 (102534065): eukaryotic translation initiation factor 4E-binding protein 1 [K07205]
  SLC2A1 (102542924): solute carrier family 2, facilitated glucose transporter member 1 [K07299]
  HIF1A (102532981): hypoxia-inducible factor 1 alpha [K08268]
  EPAS1 (102533714): hypoxia-inducible factor 2 alpha [K09095]
  ARNT (102545427): aryl hydrocarbon receptor nuclear translocator [K09097]
  EGLN3 (102537733): egl nine homolog 3 [K09592; EC 1.14.11.29]
  EGLN2 (102541517): egl nine homolog 2 isoform X1 [K09592; EC 1.14.11.29]
  EGLN1 (102542335): egl nine homolog 1 [K09592; EC 1.14.11.29]
  TLR4 (102529688): toll-like receptor 4 isoform X1 [K10160]
  PDK1 (102529888): pyruvate dehydrogenase (acetyl-transferring) kinase isozyme 1, mitochondrial isoform X2 [K12077; EC 2.7.11.2]
  NPPA (102533440): natriuretic peptides A [K12334]
  NOS2 (102534932): nitric oxide synthase, inducible isoform X2 [K13241; EC 1.14.13.39]
  NOS3 (102536194): nitric oxide synthase, endothelial [K13242; EC 1.14.13.39]
  102544452: serotransferrin [K14736]
  102544716: inhibitor of carbonic anhydrase-like [K14736]
  EDN1 (102528569): endothelin-1 [K16366]
  TIMP1 (102529065): metalloproteinase inhibitor 1 [K16451]
  PRKCB (102526158): protein kinase C beta type isoform X1 [K19662; EC 2.7.11.13]
  PRKCG (102542323): protein kinase C gamma type [K19663; EC 2.7.11.13]
  CYBB (102540012): cytochrome b-245 heavy chain [K21421; EC 1.-.-.-]
